Organism: Homo sapiens
Category: Metabolite Pathway / Metabolic

## Reactions among these elements
1. Malonyl-CoA => Acetyl-CoA + Carbon dioxide; catalysed by Malonyl-CoA decarboxylase, mitochondrial (MLYCD)
2. Acetyl-CoA + L-Carnitine <=> L-Acetylcarnitine + Coenzyme A; catalysed by Carnitine O-acetyltransferase (CRAT)
3. L-Acetylcarnitine + L-Carnitine => Acetyl-CoA + Coenzyme A; catalysed by Carnitine O-acetyltransferase (CRAT)
4. Acetyl-CoA => Malonyl-CoA; catalysed by Acetyl-CoA carboxylase 1 (ACACA)

## Proteins
Carnitine O-palmitoyltransferase 1, liver isoform (CPT1A, P50416); Long-chain fatty acid transport protein 1 (SLC27A1, Q6PCB7); Mitochondrial carnitine/acylcarnitine carrier protein (SLC25A20, O43772); Long-chain-fatty-acid--CoA ligase 1 (ACSL1, P33121); Acetyl-CoA carboxylase 1 (ACACA, Q13085); Malonyl-CoA decarboxylase, mitochondrial (MLYCD, O95822); Carnitine O-palmitoyltransferase 2, mitochondrial (CPT2, P23786); Carnitine O-acetyltransferase (CRAT, P43155); Transporter

## Genes in the diagram
SLC22A5

## Compounds and other labels in the diagram
Acetyl-CoA; Adenosine monophosphate; Adenosine triphosphate; Biotin; Carbon dioxide; Coenzyme A; Fatty Acids; L-Acetylcarnitine; L-Carnitine; Magnesium; Malonyl-CoA; Manganese; Pyrophosphate

## Description
10-MethylHexadecanoylcarnitine is an acylcarnitine. The general role of acylcarnitines is to transport acyl-groups, organic acids and fatty acids, from the cytoplasm into the mitochondria so that they can be broken down to produce energy. As part of this process, 10-methylhexadecanoic acid is first transported into the cell via the long-chain fatty acid transport protein 1 (FATP1). Once inside the cell it undergoes a reaction to form an acyl-CoA derivative called 10-methylhexadecanoyl-CoA. This reaction is facilitated by the long-chain fatty-acid CoA ligase 1 protein, which adds a CoA moiety to appropriate acyl groups. Many acyl-CoA groups will then further react with other zwitterionic compounds such as carnitine (to form acylcarnitines) and amino acids (to form acyl amides). The carnitine needed to form acylcarnitines inside the cell is transported into the cell by the organic cation/carnitine transporter 2. In forming an acylcarnitine derivative, 10-methylhexadecanoyl-CoA reacts with L-carnitine to form 10-methylhexadecanoylcarnitine. This reaction is catalyzed by carnitine O-palmitoyltransferase. This enzyme resides in the mitochondrial outer membrane. While this reaction takes place, the 10-methylhexadecanoylcarnitine is moved into the mitochondrial intermembrane space. Following the reaction, the newly synthesized acylcarnitine is transported into the mitochondrial matrix by a mitochondrial carnitine/acylcarnitine carrier protein found in the mitochondrial inner membrane. Once in the matrix, 10-methylhexadecanoylcarnitine can react with the carnitine O-palmitoyltransferase 2 enzyme found in the mitochondrial inner membrane to once again form 10-methylhexadecanoyl-CoA and L-carnitine. 10-MethylHexadecanoyl-CoA then enters into the mitochondrial beta-oxidation pathway to form aceytl-CoA. Acetyl-CoA can go on to enter the TCA cycle, or it can react with L-carnitine to form L-acetylcarnitine in a reaction catalyzed by Carnitine O-acetyltransferase. This reaction can occur in both directions, and L-acetylcarnitine and CoA can react to form acetyl-CoA and L-carnitine in certain circumstances. Finally, acetyl-CoA in the cytosol can be catalyzed by acetyl-CoA carboxylase 1 to form malonyl-CoA, which inhibits the action of carnitine O-palmitoyltransferase 1, thereby preventing 10-methylhexadecanoylcarnitine from forming and thereby preventing it from being transported into the mitochondria.

## References
PMID 1607358, PMID 8584017, PMID 14702039, PMID 12189492, PMID 7892212

Pathway: Acylcarnitine 10-MethylHexadecanoylcarnitine (SMP0123651, PW125107)